MapMan bin: misc > calcineurin-like phosphoesterase family protein
Species: Physcomitrium patens
Database: MapMan bin assignment (MapMan 3, cosmoss V1.6)
Identifier: 26.27
Parent bin: misc

Genes assigned to this bin (13):
Pp1s11_114V6.1 Pp1s147_29V6.1 Pp1s184_136V6.1 Pp1s194_144V6.1 Pp1s235_62V6.1 Pp1s235_62V6.2 Pp1s33_340V6.1 Pp1s412_38V6.1 Pp1s441_23V6.1 Pp1s49_13V6.1 Pp1s72_100V6.1 Pp1s75_108V6.1 Pp1s98_64V6.1
